# Glyoxylate and dicarboxylate metabolism - Burkholderia mallei NCTC 10247
KEGG pathway bmn00630
Organism: Burkholderia mallei NCTC 10247 (Prokaryotes > Bacteria > Betaproteobacteria > Burkholderia)
Derived from the reference map by orthology, which does not show that the pathway is active here.
Class: Metabolism > Carbohydrate metabolism

[Glyoxylate cycle (module M00012, partly present)]
1) Acetyl-CoA + Oxaloacetate <=> Citrate. Citrate + CoA <=> Acetyl-CoA + H2O + Oxaloacetate (R00351, EC 2.3.3.1, 2.3.3.5). Catalysed by citrate synthase: BMA10247_2135, gltA (BMA10247_A0504); 2-methylcitrate synthase: BMA10247_A2142.
2) Citrate <=> cis-Aconitate. Citrate <=> cis-Aconitate + H2O (R01325, EC 4.2.1.3). Catalysed by aconitate hydratase: acnA (BMA10247_A0493).
3) cis-Aconitate <=> Isocitrate. Isocitrate <=> cis-Aconitate + H2O (R01900, EC 4.2.1.3). Catalysed by aconitate hydratase: acnA.
4) Isocitrate => Glyoxylate. Isocitrate <=> Succinate + Glyoxylate (R00479, EC 4.1.3.1). Catalysed by isocitrate/methylisocitrate lyase: aceA (BMA10247_1361).
5) Acetyl-CoA + Glyoxylate => (S)-Malate. Reaction R00472 or R00473 then R10612. No gene is listed for this step.
6) (S)-Malate <=> Oxaloacetate. (S)-Malate + NAD+ <=> Oxaloacetate + NADH + H+ (R00342, EC 1.1.1.37). Catalysed by malate dehydrogenase: mdh (BMA10247_A0497).

[Further reactions]
Acetyl-CoA => Acetoacetyl-CoA. 2 Acetyl-CoA <=> CoA + Acetoacetyl-CoA (R00238, EC 2.3.1.9). Catalysed by acetyl-CoA C-acetyltransferase: bktB (BMA10247_1076), phbA (BMA10247_1081), BMA10247_2277, BMA10247_2729.
Acetoacetyl-CoA => (R)-3-Hydroxybutanoyl-CoA. (R)-3-Hydroxybutanoyl-CoA + NADP+ <=> Acetoacetyl-CoA + NADPH + H+ (R01977, EC 1.1.1.36). Catalysed by acetoacetyl-CoA reductase: phbB-2 (BMA10247_1080), phbB-1 (BMA10247_A0193).
2-Phosphoglycolate => Glycolate. 2-Phosphoglycolate + H2O <=> Glycolate + Orthophosphate (R01334, EC 3.1.3.18). Catalysed by phosphoglycolate phosphatase: gph-2 (BMA10247_A1909).
Glycolate + Oxygen <=> Glyoxylate + Hydrogen peroxide (R00475, EC 1.1.3.15). Catalysed by glycolate dehydrogenase FAD-linked subunit: glcD (BMA10247_2601); glycolate dehydrogenase FAD-binding subunit: glcE (BMA10247_2600); glycolate dehydrogenase iron-sulfur subunit: glcF (BMA10247_2599).
Glyoxylate + L-Glutamate => 2-Oxoglutarate + Glycine. Glycine + 2-Oxoglutarate <=> Glyoxylate + L-Glutamate (R00372, EC 2.6.1.-). Catalysed by 2-aminoadipate transaminase: BMA10247_0285, BMA10247_A1632.
Glyoxylate => Glycine. L-Alanine + Glyoxylate <=> Pyruvate + Glycine (R00369, EC 2.6.1.-). Catalysed by 2-aminoadipate transaminase: BMA10247_0285, BMA10247_A1632.
Glycine => L-Serine. 5,10-Methylenetetrahydrofolate + Glycine + H2O <=> Tetrahydrofolate + L-Serine (R00945, EC 2.1.2.1). Catalysed by glycine hydroxymethyltransferase: glyA_1 (BMA10247_1942), glyA_2 (BMA10247_A1979).
Hydroxypyruvate => D-Glycerate. D-Glycerate + NAD+ <=> Hydroxypyruvate + NADH + H+ (R01388, EC 1.1.1.81). Catalysed by glyoxylate/hydroxypyruvate/2-ketogluconate reductase: gyaR (BMA10247_1821).
Hydroxypyruvate => D-Glycerate. D-Glycerate + NADP+ <=> Hydroxypyruvate + NADPH + H+ (R01392, EC 1.1.1.79, 1.1.1.81). Catalysed by glyoxylate/hydroxypyruvate/2-ketogluconate reductase: gyaR.
Glycine => Ammonia. Glycine + Tetrahydrofolate + NAD+ <=> 5,10-Methylenetetrahydrofolate + Ammonia + CO2 + NADH + H+ (R01221, EC 1.4.1.27). Catalysed by glycine cleavage system P protein (glycine dehydrogenase): gcvP (BMA10247_3058); dihydrolipoyl dehydrogenase: lpdA_1 (BMA10247_1002), lpdA_2 (BMA10247_1500), lpdA_3 (BMA10247_A2299); glycine cleavage system T protein (aminomethyltransferase): gcvT (BMA10247_3061); glycine cleavage system H protein: gcvH (BMA10247_3060).
Oxalate => Formate. Oxalate <=> Formate + CO2 (R00522, EC 4.1.1.2). Catalysed by oxalate decarboxylase: oxdD (BMA10247_A1067).
Formate <=> CO2. Formate + NAD+ <=> H+ + CO2 + NADH (R00519, EC 1.17.1.9). Catalysed by formate dehydrogenase major subunit: BMA10247_0180; formate dehydrogenase iron-sulfur subunit: fdsB (BMA10247_0181), fdoH (BMA10247_A0572); formate dehydrogenase subunit gamma: fdsG (BMA10247_0182), fdoI (BMA10247_A0573).
Glycolate <=> Glyoxylate. Glycolate + NADP+ <=> Glyoxylate + NADPH + H+ (R00465, EC 1.1.1.79). Catalysed by glyoxylate/hydroxypyruvate/2-ketogluconate reductase: gyaR.
Glycolate => Glyoxylate. Glycolate + Acceptor <=> Glyoxylate + Reduced acceptor (R00476, EC 1.1.99.14). Catalysed by glycolate dehydrogenase FAD-linked subunit: glcD; glycolate dehydrogenase FAD-binding subunit: glcE; glycolate dehydrogenase iron-sulfur subunit: glcF.
L-Glutamate => L-Glutamine. ATP + L-Glutamate + Ammonia <=> ADP + Orthophosphate + L-Glutamine (R00253, EC 6.3.1.2). Catalysed by glutamine synthetase: glnA (BMA10247_1524), BMA10247_1669.
D-Glycerate => 2-Phospho-D-glycerate. D-Glycerate + ATP <=> 2-Phospho-D-glycerate + ADP (R08572, EC 2.7.1.165). Catalysed by glycerate 2-kinase: glxK (BMA10247_1235).
Acetate => Acetyl-CoA. ATP + Acetate + CoA <=> AMP + Diphosphate + Acetyl-CoA (R00235, EC 6.2.1.1). Catalysed by acetyl-CoA synthetase: acsA-2 (BMA10247_0599), acsA-1 (BMA10247_A2054).
4-Hydroxy-2-oxoglutarate <=> Pyruvate + Glyoxylate (R00470, EC 4.1.3.42). Catalysed by 2-dehydro-3-deoxyphosphogluconate aldolase / (4S)-4-hydroxy-2-oxoglutarate aldolase: eda (BMA10247_2631).
N-Formylderivatives => Formate. N-Formyl-L-glutamate + H2O <=> Formate + L-Glutamate (R00525, EC 3.5.1.68). Catalysed by N-formylglutamate deformylase: hutG (BMA10247_1674).
N-Formylderivatives => Formate. 10-Formyltetrahydrofolate + H2O <=> Formate + Tetrahydrofolate (R00944, EC 3.5.1.10). Catalysed by formyltetrahydrofolate deformylase: purU-1 (BMA10247_2952), purU-2 (BMA10247_A1968).
N-Formylderivatives => Formate. L-Formylkynurenine + H2O <=> Formate + L-Kynurenine (R01959, EC 3.5.1.9). Catalysed by arylformamidase: kynB (BMA10247_0100).
meso-Tartaric acid <=> 2-Hydroxy-3-oxosuccinate. meso-Tartaric acid + NAD+ <=> 2-Hydroxy-3-oxosuccinate + NADH + H+ (R02545, EC 1.1.1.93). Catalysed by tartrate dehydrogenase/decarboxylase / D-malate dehydrogenase: ttuC (BMA10247_A0014).
(R,R)-Tartaric acid <=> 2-Hydroxy-3-oxosuccinate. (R,R)-Tartaric acid + NAD+ <=> 2-Hydroxy-3-oxosuccinate + NADH + H+ (R06180, EC 1.1.1.93). Catalysed by tartrate dehydrogenase/decarboxylase / D-malate dehydrogenase: ttuC.

[Compounds on the reference map, across all species]
Oxygen; CO2; Ammonia; Pyruvate; Acetyl-CoA; L-Glutamate; 2-Oxoglutarate; Hydrogen peroxide; Acetate; Oxaloacetate; Glycine; Succinate; Glyoxylate; Formate; L-Glutamine; L-Serine; Succinyl-CoA; Propanoyl-CoA; Glycerone phosphate; Butanoyl-CoA; (S)-Malate; Citrate; Glycolate; Hydroxypyruvate; 3-Phospho-D-glycerate; Oxalate; D-Glycerate; Glycolaldehyde; Isocitrate; Oxalyl-CoA; Acetoacetyl-CoA; cis-Aconitate; meso-Tartaric acid; 2-Phospho-D-glycerate; (S)-Methylmalonyl-CoA; Formyl-CoA; Crotonoyl-CoA; Pentanoyl-CoA; (R,R)-Tartaric acid; Dihydroxyfumarate; 2-Phosphoglycolate; 4-Hydroxy-2-oxoglutarate; 2-Hydroxy-3-oxopropanoate; D-Ribulose 1,5-bisphosphate; (R)-Methylmalonyl-CoA; Ethylene glycol; Mesaconate; 3-Ethylmalate; 3-Oxalomalate; 3-Propylmalate; Formyl phosphate; 2-Hydroxy-3-oxoadipate; 2-Hydroxy-3-oxosuccinate; trans-2,3-Epoxysuccinate; (R)-3-Hydroxybutanoyl-CoA; L-threo-3-Methylaspartate; L-Malyl-CoA; L-erythro-3-Methylmalyl-CoA; 2-Methylfumaryl-CoA; N-Formylderivatives; (2S)-Ethylmalonyl-CoA; (2S)-Methylsuccinyl-CoA; (2R)-Ethylmalonyl-CoA; D-Ribulose 1-phosphate

[Modules complete in this genome]
Glycine cleavage system (M00621)

[Related pathways]
Glycolysis / Gluconeogenesis; Citrate cycle (TCA cycle); Pentose phosphate pathway; Ascorbate and aldarate metabolism; Fatty acid degradation; Purine metabolism; Alanine, aspartate and glutamate metabolism; Glycine, serine and threonine metabolism; Pyruvate metabolism; Carbon fixation by Calvin cycle; Vitamin B6 metabolism; Nitrogen metabolism
